Tricarboxylic acid cycle in Halopiger xanaduensis SH-6

Class: Carbohydrate metabolism. Proteins placed by automatic annotation (unreviewed entries).

Sub-pathway: (S)-malate from fumarate
Step 1 of 1: fumarate hydratase (EC 4.2.1.2). Genes: fumC (Halxa_3329, F8D848)
  (S)-malate = fumarate + H2O [RHEA:12460]

Sub-pathway: isocitrate from oxaloacetate
Step 1 of 2: citrate synthase (unknown stereospecificity) (EC 2.3.3.16); citrate (Si)-synthase (EC 2.3.3.1). Genes: Halxa_1974 (F8D6K3)
  oxaloacetate + acetyl-CoA + H2O = citrate + CoA + H(+) [RHEA:16845]

Sub-pathway: succinate from succinyl-CoA (ligase route)
Step 1 of 1: succinate--CoA ligase (ADP-forming) (EC 6.2.1.5); succinate--CoA ligase (GDP-forming) (EC 6.2.1.4). Genes: sucD (Halxa_0878, F8D666), sucC (Halxa_0879, F8D7R7)
  succinate + ATP + CoA = succinyl-CoA + ADP + phosphate [RHEA:17661]
  GTP + succinate + CoA = succinyl-CoA + GDP + phosphate [RHEA:22120]
